Organism: Trachymyrmex septentrionalis. Proteins placed by automatic annotation (unreviewed entries).

Member: thymidylate synthase (EC 2.1.1.45). Genes: ALC56_07394 (A0A195FEA7)
  dUMP + (6R)-5,10-methylene-5,6,7,8-tetrahydrofolate = 7,8-dihydrofolate + dTMP [RHEA:12104]

Pathway: dTTP biosynthesis (pyrimidine metabolism) in Trachymyrmex septentrionalis.
